A KEGG organism pathway
Organism: Acipenser ruthenus (sterlet) (Eukaryotes > Animals > Fishes > other Actinopterygii)
The steps and any description are KEGG's general ones. This genome's genes are matched to them by orthology.

[Reaction sequence 1]
(1) Lactosylceramide => Lc3Cer. UDP-N-acetyl-D-glucosamine + Lactosylceramide <=> UDP + Lc3Cer (R05971, EC 2.4.1.206). Catalysed by beta-1,3-N-acetylglucosaminyltransferase 5: 117417154, 117422989.
(2) Lc3Cer => Lc4Cer. UDP-D-galactose + Lc3Cer <=> UDP + Lc4Cer (R06006, EC 2.4.1.86). Catalysed by beta-1,3-galactosyltransferase 5: 117431995; beta-1,3-galactosyltransferase 1: 117404554, 117426604; beta-1,3-galactosyltransferase 2: 117408167, b3galt2 (117416638).

[Further reactions]
Lc3Cer => Paragloboside. UDP-D-galactose + Lc3Cer <=> UDP + Paragloboside (R05977, EC 2.4.1.275, 2.4.1.-). Catalysed by beta-1,4-galactosyltransferase 1: b4galt1l (117409235), 117420622; beta-1,4-galactosyltransferase 2: b4galt2 (117410521), 117417473; beta-1,4-galactosyltransferase 3: b4galt3 (117401676), 117405342, 117433631, 117434004, 117972931; beta-1,4-galactosyltransferase 4: 117405908, 117972656.
Lc4Cer => 3'-isoLM1. CMP-N-acetylneuraminate + Lc4Cer <=> CMP + 3'-isoLM1 (R06153, EC 2.4.3.6). Catalysed by N-acetyllactosaminide alpha-2,3-sialyltransferase (sialyltransferase 6): 117412657, 117416617; beta-galactoside alpha-2,3-sialyltransferase (sialyltransferase 4C): 117397221, 117397414.
Lc4Cer => IV2Fuc-Lc4Cer. GDP-L-fucose + Lc4Cer <=> GDP + IV2Fuc-Lc4Cer (R06156, EC 2.4.1.69). Catalysed by galactoside 2-L-fucosyltransferase 1/2: 117411838, 117414304, 117414310, 117414311, 117414321, 117962737, 117971578.
Lc4Cer => (Gal)3 (Glc)1 (GlcNAc)1 (Cer)1. UDP-D-galactose + Lc4Cer <=> UDP + G00038 (R06169, EC 2.4.1.87). Catalysed by N-acetyllactosaminide 3-alpha-galactosyltransferase: 117396907, 117422694, 117422696, 117422697, 117964722, 117974010, 117974011.
(Gal)3 (Glc)1 (GlcNAc)1 (Cer)1 => Type IB glycolipid. GDP-L-fucose + G00038 <=> GDP + Type IB glycolipid (R06170, EC 2.4.1.69). Catalysed by galactoside 2-L-fucosyltransferase 1/2: 117411838, 117414304, 117414310, 117414311, 117414321, 117962737, 117971578.
Paragloboside => nLc5Cer. UDP-N-acetyl-D-glucosamine + Paragloboside <=> UDP + nLc5Cer (R05975, EC 2.4.1.149). Catalysed by N-acetyllactosaminide beta-1,3-N-acetylglucosaminyltransferase: 117398706, 117402572, b3gnt2b (117410464), 117962367; beta-1,3-N-acetylglucosaminyltransferase 3: 117401222, 117966163, 117966195, 117966263, 117966282, 117966310, 117968039, 117972057; beta-1,3-N-acetylglucosaminyltransferase 4: 117408932, 117426602, 117428273.
nLc5Cer => nLc6Cer. UDP-D-galactose + nLc5Cer <=> UDP + nLc6Cer (R06033, EC 2.4.1.-). Catalysed by beta-1,4-galactosyltransferase 1: b4galt1l, 117420622; beta-1,4-galactosyltransferase 3: b4galt3, 117405342, 117433631, 117434004, 117972931; beta-1,4-galactosyltransferase 4: 117405908, 117972656.
nLc6Cer => nLc7Cer. UDP-N-acetyl-D-glucosamine + nLc6Cer <=> UDP + nLc7Cer (R05974, EC 2.4.1.149). Catalysed by N-acetyllactosaminide beta-1,3-N-acetylglucosaminyltransferase: 117398706, 117402572, b3gnt2b, 117962367; beta-1,3-N-acetylglucosaminyltransferase 3: 117401222, 117966163, 117966195, 117966263, 117966282, 117966310, 117968039, 117972057.
nLc6Cer => VI2Fuc-nLc6. GDP-L-fucose + nLc6Cer <=> GDP + VI2Fuc-nLc6 (R06035, EC 2.4.1.69). Catalysed by galactoside 2-L-fucosyltransferase 1/2: 117411838, 117414304, 117414310, 117414311, 117414321, 117962737, 117971578.
VI2Fuc-nLc6 => (Gal)3 (Glc)1 (GlcNAc)2 (LFuc)2 (Cer)1. GDP-L-fucose + VI2Fuc-nLc6 <=> GDP + G00081 (R06076, EC 2.4.1.152). Catalysed by 4-galactosyl-N-acetylglucosaminide 3-alpha-L-fucosyltransferase: 117403347, 117411608; galactoside alpha-1,3-fucosyltransferase 4: 117962451, 117972914.
(Gal)3 (Glc)1 (GlcNAc)2 (LFuc)2 (Cer)1 => Trifucosyl Lewis y. GDP-L-fucose + G00081 <=> GDP + Trifucosyl Lewis y (R06227, EC 2.4.1.152, 2.4.1.-). Catalysed by 4-galactosyl-N-acetylglucosaminide 3-alpha-L-fucosyltransferase: 117403347, 117411608; galactoside alpha-1,3-fucosyltransferase 4: 117962451, 117972914.
nLc6Cer => VI3NeuAc-nLc6Cer. CMP-N-acetylneuraminate + nLc6Cer <=> CMP + VI3NeuAc-nLc6Cer (R06037, EC 2.4.3.6). Catalysed by N-acetyllactosaminide alpha-2,3-sialyltransferase (sialyltransferase 10): 117405374, 117972641.
nLc6Cer => V3Fuc-nLc6Cer. GDP-L-fucose + nLc6Cer <=> GDP + V3Fuc-nLc6Cer (R06038, EC 2.4.1.152, 2.4.1.-). Catalysed by 4-galactosyl-N-acetylglucosaminide 3-alpha-L-fucosyltransferase: 117403347, 117411608; galactoside alpha-1,3-fucosyltransferase 4: 117962451, 117972914.
V3Fuc-nLc6Cer => V3Fuc,III3Fuc-nLc6Cer. GDP-L-fucose + V3Fuc-nLc6Cer <=> GDP + V3Fuc,III3Fuc-nLc6Cer (R06221, EC 2.4.1.152, 2.4.1.-). Catalysed by 4-galactosyl-N-acetylglucosaminide 3-alpha-L-fucosyltransferase: 117403347, 117411608; galactoside alpha-1,3-fucosyltransferase 4: 117962451, 117972914.
nLc6Cer => (Gal)3 (Glc)1 (GlcNAc)3 (Cer)1. UDP-N-acetyl-D-glucosamine + nLc6Cer <=> UDP + G00077 (R06189, EC 2.4.1.150). Catalysed by N-acetyllactosaminide beta-1,6-N-acetylglucosaminyltransferase: 117394963.
nLc6Cer => III3Fuc-nLc6Cer. GDP-L-fucose + nLc6Cer <=> GDP + III3Fuc-nLc6Cer (R06230, EC 2.4.1.152, 2.4.1.-). Catalysed by 4-galactosyl-N-acetylglucosaminide 3-alpha-L-fucosyltransferase: 117403347, 117411608; galactoside alpha-1,3-fucosyltransferase 4: 117962451, 117972914.
Paragloboside => IV3Gala-nLc4-Cer. UDP-D-galactose + Paragloboside <=> UDP + IV3Gala-nLc4-Cer (R05978, EC 2.4.1.87). Catalysed by N-acetyllactosaminide 3-alpha-galactosyltransferase: 117396907, 117422694, 117422696, 117422697, 117964722, 117974010, 117974011.
IV3Gala-nLc4-Cer => Type II B antigen. GDP-L-fucose + IV3Gala-nLc4-Cer <=> GDP + Type II B antigen (R06027, EC 2.4.1.-). Catalysed by galactoside 2-L-fucosyltransferase 1/2: 117411838, 117414304, 117414310, 117414311, 117414321, 117962737, 117971578.
Paragloboside => IV2Fuc-nLc4Cer. GDP-L-fucose + Paragloboside <=> GDP + IV2Fuc-nLc4Cer (R06024, EC 2.4.1.69). Catalysed by galactoside 2-L-fucosyltransferase 1/2: 117411838, 117414304, 117414310, 117414311, 117414321, 117962737, 117971578.
IV2Fuc-nLc4Cer => III3,IV2Fuc-nLc4Cer. GDP-L-fucose + IV2Fuc-nLc4Cer <=> GDP + III3,IV2Fuc-nLc4Cer (R06095, EC 2.4.1.152, 2.4.1.-). Catalysed by 4-galactosyl-N-acetylglucosaminide 3-alpha-L-fucosyltransferase: 117403347, 117411608; galactoside alpha-1,3-fucosyltransferase 4: 117962451, 117972914.
Paragloboside => III3Fuc-nLc4Cer. GDP-L-fucose + Paragloboside <=> GDP + III3Fuc-nLc4Cer (R06025, EC 2.4.1.152, 2.4.1.-). Catalysed by 4-galactosyl-N-acetylglucosaminide 3-alpha-L-fucosyltransferase: 117403347, 117411608; galactoside alpha-1,3-fucosyltransferase 4: 117962451, 117972914.
Paragloboside => Sialyl-3-paragloboside. CMP-N-acetylneuraminate + Paragloboside <=> CMP + Sialyl-3-paragloboside (R06026, EC 2.4.3.6). Catalysed by N-acetyllactosaminide alpha-2,3-sialyltransferase (sialyltransferase 10): 117405374, 117972641.
Sialyl-3-paragloboside => 3',8'-LD1. CMP-N-acetylneuraminate + Sialyl-3-paragloboside <=> CMP + 3',8'-LD1 (R06032, EC 2.4.3.8). Catalysed by alpha-N-acetylneuraminate alpha-2,8-sialyltransferase (sialyltransferase 8A): 117414707, 117419486.
Sialyl-3-paragloboside => IV3NeuAc,III3Fuc-nLc4Cer. GDP-L-fucose + Sialyl-3-paragloboside <=> GDP + IV3NeuAc,III3Fuc-nLc4Cer (R06075, EC 2.4.1.-). Catalysed by galactoside alpha-1,3-fucosyltransferase 4: 117962451, 117972914; galactoside alpha-1,3-fucosyltransferase 7: 117396675, 117973861.
Sialyl-3-paragloboside => IV4GalNAcb-SPG ganglioside. Sialyl-3-paragloboside + UDP-N-acetyl-D-galactosamine <=> IV4GalNAcb-SPG ganglioside + UDP (R13169, EC 2.4.1.165). Catalysed by beta-1,4-N-acetylgalactosaminyltransferase 2: 117433359.
Paragloboside => PX2. UDP-N-acetyl-D-galactosamine + Paragloboside <=> UDP + PX2 (R11378, EC 2.4.1.79). Catalysed by galactosylgalactosylglucosylceramide beta-D-acetylgalactosaminyltransferase: 117416799, 117423202.
Gal-TypeIIA glycolipid => Type IIIH glycolipid. GDP-L-fucose + Gal-TypeIIA glycolipid <=> GDP + Type IIIH glycolipid (R06031, EC 2.4.1.69). Catalysed by galactoside 2-L-fucosyltransferase 1/2: 117411838, 117414304, 117414310, 117414311, 117414321, 117962737, 117971578.
nLc8Cer => (Gal)4 (Glc)1 (GlcNAc)3 (LFuc)1 (Cer)1. GDP-L-fucose + nLc8Cer <=> GDP + G00084 (R06039, EC 2.4.1.152, 2.4.1.-). Catalysed by 4-galactosyl-N-acetylglucosaminide 3-alpha-L-fucosyltransferase: 117403347, 117411608; galactoside alpha-1,3-fucosyltransferase 4: 117962451, 117972914.
(Gal)4 (Glc)1 (GlcNAc)3 (LFuc)1 (Cer)1 => (Gal)4 (Glc)1 (GlcNAc)3 (LFuc)2 (Cer)1. GDP-L-fucose + G00084 <=> GDP + G00085 (R06222, EC 2.4.1.152, 2.4.1.-). Catalysed by 4-galactosyl-N-acetylglucosaminide 3-alpha-L-fucosyltransferase: 117403347, 117411608; galactoside alpha-1,3-fucosyltransferase 4: 117962451, 117972914.
(Gal)4 (Glc)1 (GlcNAc)3 (LFuc)2 (Cer)1 => (Gal)4 (Glc)1 (GlcNAc)3 (LFuc)3 (Cer)1. GDP-L-fucose + G00085 <=> GDP + G00086 (R06224, EC 2.4.1.152, 2.4.1.-). Catalysed by 4-galactosyl-N-acetylglucosaminide 3-alpha-L-fucosyltransferase: 117403347, 117411608; galactoside alpha-1,3-fucosyltransferase 4: 117962451, 117972914.
(Gal)4 (GalNAc)1 (Glc)1 (GlcNAc)2 (LFuc)1 (Cer)1 => (Gal)4 (GalNAc)1 (Glc)1 (GlcNAc)2 (LFuc)2 (Cer)1. GDP-L-fucose + G00073 <=> GDP + G00074 (R06041, EC 2.4.1.69). Catalysed by galactoside 2-L-fucosyltransferase 1/2: 117411838, 117414304, 117414310, 117414311, 117414321, 117962737, 117971578.
GDP-L-fucose + iso-nLc8Cer <=> GDP + Monofucosyllactoisooctaosylceramide (R06085, EC 2.4.1.69). Catalysed by galactoside 2-L-fucosyltransferase 1/2: 117411838, 117414304, 117414310, 117414311, 117414321, 117962737, 117971578.
GDP-L-fucose + Monofucosyllactoisooctaosylceramide <=> GDP + G00079 (R06086, EC 2.4.1.69). Catalysed by galactoside 2-L-fucosyltransferase 1/2: 117411838, 117414304, 117414310, 117414311, 117414321, 117962737, 117971578.
GDP-L-fucose + iso-nLc8Cer <=> GDP + Monofucosyllactoisooctaosylceramide (R06089, EC 2.4.1.69). Catalysed by galactoside 2-L-fucosyltransferase 1/2: 117411838, 117414304, 117414310, 117414311, 117414321, 117962737, 117971578.
GDP-L-fucose + Monofucosyllactoisooctaosylceramide <=> GDP + G00079 (R06090, EC 2.4.1.69). Catalysed by galactoside 2-L-fucosyltransferase 1/2: 117411838, 117414304, 117414310, 117414311, 117414321, 117962737, 117971578.

Name of this pathway: Glycosphingolipid biosynthesis - lacto and neolacto series - Acipenser ruthenus (sterlet)
KEGG pathway arut00601
Class: Metabolism > Glycan biosynthesis and metabolism

[Modules complete in this genome]
Glycosphingolipid biosynthesis, lacto-series, LacCer => Lc4Cer (M00070)
Glycosphingolipid biosynthesis, neolacto-series, LacCer => nLc4Cer (M00071)
